# alpha-Linolenic acid metabolism - Malaciobacter pacificus
KEGG pathway apai00592
Organism: Malaciobacter pacificus (Prokaryotes > Bacteria > Campylobacterota > Malaciobacter)
Projected from a reference pathway through KEGG orthologs, so not all of it need apply to this organism.
Class: Metabolism > Lipid metabolism

[Reactions]
- Phosphatidylcholine => (9Z,12Z,15Z)-Octadecatrienoic acid. Phosphatidylcholine + H2O <=> 1-Acyl-sn-glycero-3-phosphocholine + (9Z,12Z,15Z)-Octadecatrienoic acid (R07859, EC 3.1.1.4). Catalysed by phospholipase A1/A2: pldA (APAC_0624).
- Phosphatidylcholine => (9Z,12Z,15Z)-Octadecatrienoic acid. Phosphatidylcholine + H2O <=> 2-Acyl-sn-glycero-3-phosphocholine + (9Z,12Z,15Z)-Octadecatrienoic acid (R07860, EC 3.1.1.32). Catalysed by phospholipase A1/A2: pldA.
